AA29G00253 targets
Aethionema arabicum, PlantRegMap

Method: promoter motif matches that lie in conserved elements or pass the FunTFBS conservation filter

Targets with a functional binding site (FunTFBS) (15):
AA53G00445, AA39G00761, AA7G00107, AA244G00003, AA25G00156, AA61G00387, AA61G00531, AA6G00289, AA554G00002, AA32G00031, AA8G00092, AA6G00221, AA18G00169, AA93G00010, AA40G00268

Targets with a motif in a conserved element (50):
AA10G00104, AA13G00045, AA14G00044, AA15G00017, AA16G00102, AA196G00001, AA19G00374, AA19G00375, AA19G00376, AA19G00377, AA19G00378, AA19G00379, AA19G00380, AA19G00381, AA19G00382, AA19G00383, AA19G00384, AA19G00385, AA19G00442, AA21G00409, AA26G00338, AA26G00693, AA306G00003, AA31G00019, AA31G00072,
AA32G00096, AA32G00192, AA32G00586, AA32G00644, AA32G00920, AA32G00998, AA38G00115, AA40G00109, AA44G00247, AA4G00048, AA53G00431, AA53G00498, AA54G00024, AA54G00087, AA578G00003, AA57G00051, AA57G00073, AA57G00239, AA61G00077, AA70G00002, AA753G00001, AA87G00002, AA90G00043, AA96G00151, AA97G00023
